One subsystem of AGORA2 Fusobacterium varium ATCC 27725, a genome-scale metabolic model of Fusobacterium varium ATCC 27725, version 2.01: 9 reactions and 5 genes.

reaction | equation | compartment | EC | gene rule | PMID
5aizc decarboxylase | 5-amino-1-(5-phospho-D-ribosyl)imidazole-4-carboxylate + H+ -> 5-amino-1-(5-phospho-D-ribosyl)imidazole + CO2 | cytosol | 4.1.1.21 | 469618.3.peg.2765 | -
5-Nucleotidase (IMP) | H2O + IMP -> Inosine + phosphate | cytosol | 3.1.3.5, 3.1.3.99 | 469618.3.peg.2656 | -
Purine-Nucleoside Phosphorylase (Inosine) | Inosine + phosphate <-> Hypoxanthine + alpha-D-Ribose 1-phosphate | cytosol | 2.4.2.1, 2.4.2.15 | 469618.3.peg.1574 | -
Purine-Nucleoside Phosphorylase (Deoxyinosine) | Deoxyinosine + phosphate <-> 2-Deoxy-D-ribose 1-phosphate + Hypoxanthine | cytosol | 2.4.2.1, 2.4.2.4 | 469618.3.peg.1574 | -
Purine-Nucleoside Phosphorylase (Deoxyadenosine) | 2-deoxyadenosine + phosphate <-> 2-Deoxy-D-ribose 1-phosphate + Adenine | cytosol | 2.4.2.1 | 469618.3.peg.1574 | -
Purine-Nucleoside Phosphorylase (Deoxyguanosine) | Deoxyguanosine + phosphate <-> 2-Deoxy-D-ribose 1-phosphate + Guanine | cytosol | 2.4.2.1, 2.4.2.4 | 469618.3.peg.1574 | -
Purine-Nucleoside Phosphorylase (Guanosine) | Guanosine + phosphate <-> Guanine + alpha-D-Ribose 1-phosphate | cytosol | 2.4.2.1, 2.4.2.15 | 469618.3.peg.1574 | -
xanthine phosphoribosyltransferase | 5-Phospho-alpha-D-ribose 1-diphosphate + Xanthine -> Diphosphate + Xanthosine 5-phosphate | cytosol | 2.4.2.22, 2.4.2.8 | 469618.3.1460.peg | -
Xanthine:NAD+ Oxidoreductase | H2O + NAD+ + Xanthine -> H+ + NADH + Urate | cytosol | 1.17.1.4 | 469618.3.peg.352 | -

Subsystem: Purine catabolism